MapMan bin: Photosynthesis > photophosphorylation > photosystem II > assembly > thioredoxin (TRX-M)
Species: Magnolia biondii
Database: MapMan bin assignment (PLAZA 5.0)
Identifier: 1.1.1.3.22
Parent bin: Photosynthesis > photophosphorylation > photosystem II > assembly

Genes assigned to this bin (4):
- MBI03_g35245_MAGBIO
- MBI06_g29672_MAGBIO
- MBI16_g18334_MAGBIO
- MBI03_g35246_MAGBIO
